Carnitine biosynthesis in Nothoprocta pentlandii

Class: Amine and polyamine biosynthesis. Proteins placed by automatic annotation (unreviewed entries).

Member: trimethyllysine dioxygenase (EC 1.14.11.8). Genes: Tmlhe (NOTPEN_R01815, A0A7K6ZY93)
  N(6),N(6),N(6)-trimethyl-L-lysine + 2-oxoglutarate + O2 = (3S)-3-hydroxy-N(6),N(6),N(6)-trimethyl-L-lysine + succinate + CO2 [RHEA:14181]
